Oxidoreductases: acting on other nitrogenous compounds as donors (EC 1.7) in the metabolic network rhea_DANRE of Danio rerio (Zebrafish) (Brachydanio rerio)

- factor independent urate hydroxylase: urate + O2 + H2O <=> (S)-5-hydroxyisourate + H2O2 [generic compartment 1]. Genes: uox. EC 1.7.3.3
